# Pentose and glucuronate interconversions - Pseudomonas iranensis
KEGG pathway pie00040
Organism: Pseudomonas iranensis (Prokaryotes > Bacteria > other Gammaproteobacteria > Pseudomonas)
Genes are placed on KEGG's reference pathway by orthology. The organism may not use every step.
Only part of this genome's gene assignments is listed here.
Class: Metabolism > Carbohydrate metabolism

Reactions:
UDP-glucose <=> UDP-glucuronate. UDP-glucose + H2O + 2 NAD+ <=> UDP-glucuronate + 2 NADH + 2 H+ (R00286, EC 1.1.1.22). Catalysed by UDPglucose 6-dehydrogenase: HU724_011095, HU724_013340, HU724_014890.
D-Xylulose <=> D-Xylulose 5-phosphate. ATP + D-Xylulose <=> ADP + D-Xylulose 5-phosphate (R01639, EC 2.7.1.17). Catalysed by xylulokinase: xylB (HU724_015705).
D-Glucose 1-phosphate => UDP-glucose. UTP + D-Glucose 1-phosphate <=> Diphosphate + UDP-glucose (R00289, EC 2.7.7.9). Catalysed by UTP--glucose-1-phosphate uridylyltransferase: galU (HU724_015935), galU (HU724_019295).
2,5-Dioxopentanoate => 2-Oxoglutarate. 2,5-Dioxopentanoate + NADP+ + H2O <=> 2-Oxoglutarate + NADPH + H+ (R00264, EC 1.2.1.26). Catalysed by 2,5-dioxopentanoate dehydrogenase: HU724_011665, HU724_016470.
2,5-Dioxopentanoate => 2-Oxoglutarate. 2,5-Dioxopentanoate + NAD+ + H2O <=> 2-Oxoglutarate + NADH + H+ (R11768, EC 1.2.1.-). Catalysed by alpha-ketoglutaric semialdehyde dehydrogenase: HU724_005045.
D-Xylose <=> D-Xylulose (R01432, EC 5.3.1.5). Catalysed by xylose isomerase: xylA (HU724_012075).
D-Ribulose 5-phosphate <=> D-Xylulose 5-phosphate (R01529, EC 5.1.3.1). Catalysed by ribulose-phosphate 3-epimerase: rpe (HU724_025585).
